Sulfur relay system - Streptomyces explomaris
KEGG pathway sexp04122
Organism: Streptomyces explomaris (Prokaryotes > Bacteria > Actinomycetota > Streptomyces)
Derived from the reference map by orthology, which does not show that the pathway is active here.
Only part of this genome's gene assignments is listed here.
Class: Genetic Information Processing > Folding, sorting and degradation

[Genes]
* mnmA (SLV14_002354): tRNA-uridine 2-sulfurtransferase [K00566; EC 2.8.1.13]
* SLV14_002024: sulfurtransferase [K01011; EC 2.8.1.1, 2.8.1.2]
* thiS (SLV14_005815): sulfur carrier protein [K03154]
* moaC (SLV14_004746): cyclic pyranopterin monophosphate synthase [K03637; EC 4.6.1.17]
* moaA (SLV14_006088): GTP 3',8-cyclase [K03639; EC 4.1.99.22]
* moeZ (SLV14_002650): sulfur-carrier protein adenylyltransferase/sulfurtransferase [K21147; EC 2.7.7.80, 2.7.7.-, 2.8.1.11, 2.8.1.-]
